L-valine degradation in Qipengyuania soli

Class: Amino-acid degradation. Proteins placed by automatic annotation (unreviewed entries).

Member: 3-hydroxyisobutyrate dehydrogenase (EC 1.1.1.31). Genes: mmsB (IRL76_00910, A0A7S8F4U6)
  3-hydroxy-2-methylpropanoate + NAD(+) = 2-methyl-3-oxopropanoate + NADH + H(+) [RHEA:17681]
